AGORA2 Bacillus velezensis AS433: Propanoate metabolism
Organism: Bacillus velezensis AS433
9 reactions and 16 genes.

1. Acetoacetyl Coenzyme A:Acetate Coa-Transferase (AACOAT), EC 6.2.1.16
   Acetoacetate + ATP + CoA → Acetoacetyl-CoA + AMP + Diphosphate  (cytosol)
   Genes: (Bacillus_velezensis_AS433__.RAST.CDS.2738 or Bacillus_velezensis_AS433__.RAST.CDS.1945 or Bacillus_velezensis_AS433__.RAST.CDS.2357 or Bacillus_velezensis_AS433__.RAST.CDS.409 or Bacillus_velezensis_AS433__.RAST.CDS.1053 or Bacillus_velezensis_AS433__.RAST.CDS.1045 or Bacillus_velezensis_AS433__.RAST.CDS.1944 or Bacillus_velezensis_AS433__.RAST.CDS.1967) and unknown gene

2. methylmalonyl-CoA epimerase (MME), EC 5.1.99.1
   (R)-methylmalonyl-CoA(5-) ⇌ (S)-methylmalonyl-CoA(5-)  (cytosol)
   Genes: Bacillus_velezensis_AS433__.RAST.CDS.2376

3. Acetate Coenzyme A Ligase (ADP-Forming) (ACCOAL), EC 6.2.1.13
   ATP + CoA + Propionate → ADP + phosphate + Propanoyl-CoA  (cytosol)
   Genes: Bacillus_velezensis_AS433__.RAST.CDS.2867 and unknown gene

4. 2-Methylcitrate Synthase (MCITS), EC 2.3.3.5
   H2O + Oxaloacetate + Propanoyl-CoA → 2-methylcitrate(3-) + CoA + H+  (cytosol)
   Genes: Bacillus_velezensis_AS433__.RAST.CDS.2396

5. 2-methylcitrate dehydratase (MCITD), EC 4.2.1.79
   2-methylcitrate(3-) → (Z)-but-2-ene-1,2,3-tricarboxylate + H2O  (cytosol)
   Genes: Bacillus_velezensis_AS433__.RAST.CDS.2395

6. 2-Methylisocitrate Dehydratase (MICITDr), EC 4.2.1.99
   (Z)-but-2-ene-1,2,3-tricarboxylate + H2O ⇌ (2S,3R)-3-hydroxybutane-1,2,3-tricarboxylate  (cytosol)
   Genes: Bacillus_velezensis_AS433__.RAST.CDS.1907

7. methylisocitrate lyase (MCITL2), EC 4.1.3.30
   (2S,3R)-3-hydroxybutane-1,2,3-tricarboxylate ⇌ Pyruvate + Succinate  (cytosol)
   Genes: Bacillus_velezensis_AS433__.RAST.CDS.2394

8. Phosphate acetyltransferase (PTA2), EC 2.3.1.8
   phosphate + Propanoyl-CoA → CoA + Propanoyl phosphate  (cytosol)
   Genes: Bacillus_velezensis_AS433__.RAST.CDS.3694

9. Propionate kinase (PPAKr), EC 2.7.2.1
   ADP + Propanoyl phosphate ⇌ ATP + Propionate  (cytosol)
   Genes: Bacillus_velezensis_AS433__.RAST.CDS.2829

Genes: Bacillus_velezensis_AS433__.RAST.CDS.2738, Bacillus_velezensis_AS433__.RAST.CDS.1945, Bacillus_velezensis_AS433__.RAST.CDS.2357, Bacillus_velezensis_AS433__.RAST.CDS.409, Bacillus_velezensis_AS433__.RAST.CDS.1053, Bacillus_velezensis_AS433__.RAST.CDS.1045, Bacillus_velezensis_AS433__.RAST.CDS.1944, Bacillus_velezensis_AS433__.RAST.CDS.1967, Bacillus_velezensis_AS433__.RAST.CDS.2867, Bacillus_velezensis_AS433__.RAST.CDS.2395, Bacillus_velezensis_AS433__.RAST.CDS.2394, Bacillus_velezensis_AS433__.RAST.CDS.2396, Bacillus_velezensis_AS433__.RAST.CDS.1907, Bacillus_velezensis_AS433__.RAST.CDS.2376, Bacillus_velezensis_AS433__.RAST.CDS.2829, Bacillus_velezensis_AS433__.RAST.CDS.3694